Neddylation

Organism: Canis familiaris
Source: Reactome R-CFA-8951664

Inferred computationally, by protein orthology, from the curated human pathway; names of forms and residue numbers follow that pathway's proteins.

Evidence (PubMed): 9790970, 18926707, 15694336, 11483504, 26632597, 12759363, 10781063, 23290524, 22767593, 16980297, 15242646, 19250909, 10921923, 19245792, 16735510, 20029837, 23201271, 19748355, 25314029, 18247557, 17301054, 11818338, 23453757, 26906416, 24821572, 12504025, 22405651, 12904573, 20101219, 18274552, 22836579, 24232186, 21940857, 21779466, 15361859, 23394999, 20832729, 19784069, 14690597, 10597293, 10713156, 17098746, 12183637, 18782863, 22748924, 25531226, 12740388, 24949976, 18206966, 23001041

Part of: Post-translational protein modification

Steps, following the curated links (steps without a link are placed after those that make their inputs):

Step 1: CAND1 binds CRL4 E3 ubiquitin ligase in the nucleus
RBX1:CUL4:DDB1:DCAFs + CAND1 → CRL4 E3 ubiquitin ligase:CAND1
Location: nucleoplasm
Where:
  RBX1:CUL4:DDB1:DCAFs = complex of DDB1, CUL4, DCAF protein, RBX1
  CUL4 = any of CUL4A, CUL4B
  DCAF protein = any of COP1, DDB2, DTL, ERCC8, DCAF6, DCAF7, WDTC1, DCAF13, DCAF17, DCAF11, RBBP5, WDR5, DCAF10, DCAF16, DCAF4, DCAF5, DCAF8
  CRL4 E3 ubiquitin ligase:CAND1 = complex of RBX1:CUL4:DDB1:DCAFs, CAND1
Evidence (PubMed): 23535662, 19748355, 23535663, 21863050, 12609982, 18805092, 12504026, 15537541, 11961546, 15688063, 23453757, 18851830, 12504025, 21463634
Next: step 2

Step 2: COMMDs displace CAND1 from CRL4 E3 ubiquitin ligase complex
COMMDs:CCDC22 + CRL4 E3 ubiquitin ligase:CAND1 → CRL4 E3 ubiquitin ligase:COMMDs:CCDC22 + CAND1
Location: nucleoplasm
Where:
  COMMDs:CCDC22 = complex of CCDC22, COMMDs
  COMMDs = any of COMMD1, COMMD2, COMMD4, COMMD5, COMMD6, COMMD7, COMMD8, COMMD9(2-198), COMMD10
  CRL4 E3 ubiquitin ligase:COMMDs:CCDC22 = complex of RBX1:CUL4:DDB1:DCAFs, COMMDs:CCDC22
Evidence (PubMed): 25355947, 17183367, 21778237, 23563313, 15799966, 17497243

Step 3: CAND1 binds cytosolic CRL E3 ubiquitin ligases
CAND1 + CRL E3 ubiquitin ligases → CRL E3 ubiquitin ligase:CAND1
Location: cytosol
Where:
  CRL E3 ubiquitin ligases = any of SCF E3 ubiquitin ligase, CRL2 E3 ubiquitin ligase, CRL5 E3 ubiquitin ligase
  SCF E3 ubiquitin ligase = complex of CUL1, A0A8I3P1G9, F-box protein, RBX1
  F-box protein = any of CCNF, FBXL3, FBXL4, FBXL5, FBXL7, FBXL8, FBXL12, FBXL15, FBXL16, FBXL19, FBXO2, FBXO4, FBXO6, FBXO7, FBXO9, FBXO10, FBXO11, FBXO15, FBXO17, FBXO21, FBXO22 (UBE2Q2), FBXO27, FBXO30, FBXO31, FBXO32, FBXO40, FBXO41, FBXO44, FBXW4, FBXW5, FBXW8, FBXW9, FBXW10B, FBXW11, FBXW12, LMO7
  CRL2 E3 ubiquitin ligase = complex of ELOC, ELOB, CUL2-box protein, CUL2, RBX1
  CUL2-box protein = any of VHL, FEM1A, FEM1C, LRR1
  CRL5 E3 ubiquitin ligase = complex of CUL5-box protein, Ghost homologue of CUL5, RNF7, ELOC, ELOB
  CUL5-box protein = any of ANKRD9, ASB1, ASB11, ASB12, ASB16, ASB17, ASB18, ASB5, ASB6, ANKRD44, ASB8, ASB9, CISH, LRRC41, NEURL2, SOCS2, SOCS3, SOCS5, SOCS6, SPSB1, SPSB2, SPSB3, SPSB4, TULP4, WSB1, WSB2
  CRL E3 ubiquitin ligase:CAND1 = complex of CAND1, CRL E3 ubiquitin ligases
Evidence (PubMed): 23535662, 19748355, 23535663, 21863050, 12609982, 18805092, 26632597, 12504026, 15537541, 11961546, 15688063, 23453757, 18851830, 12504025, 21463634
Next: step 4

Step 4: COMMDs displace CAND1 from cytosolic CRL E3 ubiquitin ligase complexes
CRL E3 ubiquitin ligase:CAND1 + COMMDs:CCDC22 → CAND1 + CRL E3 ubiquitin ligase:COMMDs:CCDC22
Location: cytosol
Where:
  CRL E3 ubiquitin ligase:COMMDs:CCDC22 = any of CRL1 E3 ubiquitin ligase:COMMDs:CCDC22, CRL2 E3 ubiquitin ligase:COMMDs:CCDC22, CRL3 E3 ubiquitin ligase:COMMDs:CCDC22, CRL5 E3 ubiquitin ligase:COMMDs:CCDC22
  CRL1 E3 ubiquitin ligase:COMMDs:CCDC22 = complex of COMMDs:CCDC22, SCF E3 ubiquitin ligase
  CRL2 E3 ubiquitin ligase:COMMDs:CCDC22 = complex of COMMDs:CCDC22, CRL2 E3 ubiquitin ligase
  CRL3 E3 ubiquitin ligase:COMMDs:CCDC22 = complex of RBX1:CUL3:BTB, COMMDs:CCDC22
  RBX1:CUL3:BTB = complex of BTB proteins, Ghost homologue of CUL3, RBX1
  BTB proteins = any of KEAP1, KLHL13, KLHL21, ZBTB16, KLHL11, BTBD1, BTBD6, KBTBD13, KBTBD8, KLHL2, KLHL22, KLHL25, KLHL3, KLHL41, KLHL42, KLHL5, GAN, KBTBD6, KCTD6
  CRL5 E3 ubiquitin ligase:COMMDs:CCDC22 = complex of CRL5 E3 ubiquitin ligase, COMMDs:CCDC22
Evidence (PubMed): 25355947, 17183367, 21778237, 23563313, 15799966, 17497243
Next: step 5

Step 5: MyrG-DCUN1D3 binds CRL1 E3 ubiquitin ligase complex
MyrG-DCUN1D3 [plasma membrane] + CRL1 E3 ubiquitin ligase:COMMDs:CCDC22 [cytosol] → CRL1 E3 ubiquitin ligase complex:MyrG-DCUN1D3 [plasma membrane]
Where:
  MyrG-DCUN1D3: with N-myristoylglycine at 2
  CRL1 E3 ubiquitin ligase complex:MyrG-DCUN1D3 = complex of MyrG-DCUN1D3, CRL1 E3 ubiquitin ligase:COMMDs:CCDC22
Evidence (PubMed): 25349211

Step 6: AcM-UBE2M transfers NEDD8 to CRL1 E3 ubiquitin ligase complex
NEDD8-AcM-UBE2M:CRL1 E3 ubiquitin ligase:COMMDs:CCDC22:DCUN1Ds → NEDD8-CRL1 E3 ubiquitin ligase:COMMDs:CCDC22:DCUN1Ds + AcM-UBE2M
Location: cytosol
Catalysed by: NEDD8-AcM-UBE2M:CRL1 E3 ubiquitin ligase:COMMDs:CCDC22:DCUN1Ds, NEDD8 transferase activity (active unit: RBX1)
Inhibitors (-): CRL1 E3 ubiquitin ligase complex:MyrG-DCUN1D3 [plasma membrane]
Where:
  NEDD8-AcM-UBE2M:CRL1 E3 ubiquitin ligase:COMMDs:CCDC22:DCUN1Ds = complex of NEDD8-AcM-UBE2M, DCUN1Ds, CRL1 E3 ubiquitin ligase:COMMDs:CCDC22
  NEDD8-AcM-UBE2M = complex of C111-AcM-UBE2M-G76-NEDD8, G76-NEDD8-C111-AcM-UBE2M
  C111-AcM-UBE2M-G76-NEDD8: with S-(glycyl)-L-cysteine (Cys-Gly) at 76
  G76-NEDD8-C111-AcM-UBE2M: with S-(glycyl)-L-cysteine (Cys-Gly) at 111, N-acetyl-L-methionine at 1
  DCUN1Ds = any of DCUN1D4, DCUN1D5, DCUN1D3
  NEDD8-CRL1 E3 ubiquitin ligase:COMMDs:CCDC22:DCUN1Ds = complex of NEDD8-CRL1 E3 ligase complex, COMMDs:CCDC22, DCUN1Ds
  NEDD8-CRL1 E3 ligase complex = complex of A0A8I3P1G9, F-box protein, RBX1, G76-NEDD8-K720-CUL1
  G76-NEDD8-K720-CUL1: with neddylated lysine at 720
  AcM-UBE2M: with N-acetyl-L-methionine at 1
Evidence (PubMed): 15537541, 18805092, 21863050, 25314029, 10597293, 27565346, 24076655
Next: step 9

Step 7: AcM-UBE2F transfers NEDD8 to CRL5 E3 ubiquitin ligase complex
NEDD8-AcM-UBE2F:CRL5 E3 ubiquitin ligase:COMMDs:CCDC22:DCUN1Ds → NEDD8-CRL5 E3 ubiquitin ligase:COMMDs:CCDC22:DCUN1Ds + AcM-UBE2F
Location: cytosol
Catalysed by: NEDD8-AcM-UBE2F:CRL5 E3 ubiquitin ligase:COMMDs:CCDC22:DCUN1Ds, NEDD8 transferase activity (active unit: RNF7)
Where:
  NEDD8-AcM-UBE2F:CRL5 E3 ubiquitin ligase:COMMDs:CCDC22:DCUN1Ds = complex of CRL5 E3 ubiquitin ligase:COMMDs:CCDC22, DCUN1Ds, NEDD8-AcM-UBE2F
  NEDD8-AcM-UBE2F = complex of C116-AcM-UBE2F-G76-NEDD8, G76-NEDD8-C116-AcM-UBE2F
  C116-AcM-UBE2F-G76-NEDD8: with N-acetyl-L-methionine at 1, S-(glycyl)-L-cysteine (Cys-Gly) at 76
  G76-NEDD8-C116-AcM-UBE2F: with N-acetyl-L-methionine at 1, S-(glycyl)-L-cysteine (Cys-Gly) at 116
  NEDD8-CRL5 E3 ubiquitin ligase:COMMDs:CCDC22:DCUN1Ds = complex of NEDD8-CRL5 E3 ligase, COMMDs:CCDC22, DCUN1Ds
  NEDD8-CRL5 E3 ligase = complex of CUL5-box protein, Ghost homologue of G76-NEDD8-K724-CUL5, RNF7, ELOC, ELOB
  AcM-UBE2F: with N-acetyl-L-methionine at 1
Evidence (PubMed): 15574592, 18805092, 25314029, 10597293, 24076655, 12186903, 27030794
Next: step 9

Step 8: AcM-UBE2M transfers NEDD8 to CRL2 E3 ubiquitin ligase complex
NEDD8-AcM-UBE2M:CRL2 E3 ubiquitin ligase:COMMDs:CCDC22:DCUN1D1,2,4,5 → NEDD8-CRL2 E3 ubiquitin ligase:COMMDs:CCDC22:DCUN1D1,2,4,5 + AcM-UBE2M
Location: cytosol
Catalysed by: NEDD8-AcM-UBE2M:CRL2 E3 ubiquitin ligase:COMMDs:CCDC22:DCUN1D1,2,4,5, NEDD8 transferase activity (active unit: RBX1)
Where:
  NEDD8-AcM-UBE2M:CRL2 E3 ubiquitin ligase:COMMDs:CCDC22:DCUN1D1,2,4,5 = complex of NEDD8-AcM-UBE2M, DCUN1D1,2,4,5, CRL2 E3 ubiquitin ligase:COMMDs:CCDC22
  DCUN1D1,2,4,5 = any of DCUN1D4, DCUN1D5
  NEDD8-CRL2 E3 ubiquitin ligase:COMMDs:CCDC22:DCUN1D1,2,4,5 = complex of DCUN1D1,2,4,5, COMMDs:CCDC22, NEDD8-CRL2 E3 ligase complex
  NEDD8-CRL2 E3 ligase complex = complex of G76-NEDD8-K689-CUL2, ELOC, ELOB, CUL2-box protein, RBX1
  G76-NEDD8-K689-CUL2: with neddylated lysine at 689
Evidence (PubMed): 27222660, 18805092, 24636985, 25314029, 10597293
Next: step 9, step 10

Step 9: COP9 signalosome deneddylates cytosolic CRL E3 ubiquitin ligase complexes
NEDD8 CRL E3 ubiquitin ligases:COMMDs:CCDC22:DCUN1Ds → CRL E3 ubiquitin ligase complex:COMMDs:CCDC22:DCUN1Ds + NEDD8
Location: cytosol
Catalysed by: COP9, deNEDDylase activity
Where:
  NEDD8 CRL E3 ubiquitin ligases:COMMDs:CCDC22:DCUN1Ds = any of NEDD8-CRL1 E3 ubiquitin ligase:COMMDs:CCDC22:DCUN1Ds, NEDD8-CRL2 E3 ubiquitin ligase:COMMDs:CCDC22:DCUN1D1,2,4,5, NEDD8-CRL5 E3 ubiquitin ligase:COMMDs:CCDC22:DCUN1Ds
  CRL E3 ubiquitin ligase complex:COMMDs:CCDC22:DCUN1Ds = any of CRL1 E3 ubiquitin ligase:COMMDs:CCDC22:DCUN1Ds, CRL2 E3 ubiquitin ligase:COMMDs:CCDC22:DCUN1D1,2,4,5, CRL5 E3 ubiquitin ligase:COMMDs:CCDC22:DCUN1Ds
  CRL1 E3 ubiquitin ligase:COMMDs:CCDC22:DCUN1Ds = complex of COMMDs:CCDC22, DCUN1Ds, SCF E3 ubiquitin ligase
  CRL2 E3 ubiquitin ligase:COMMDs:CCDC22:DCUN1D1,2,4,5 = complex of DCUN1D1,2,4,5, COMMDs:CCDC22, CRL2 E3 ubiquitin ligase
  CRL5 E3 ubiquitin ligase:COMMDs:CCDC22:DCUN1Ds = complex of CRL5 E3 ubiquitin ligase, COMMDs:CCDC22, DCUN1Ds
  COP9 = complex of COPS2, COPS8, GPS1, COPS5(2-334), COPS3, Ghost homologue of COPS4, COPS6, COP9 signalosome complex subunit 7
  COP9 signalosome complex subunit 7 = any of COPS7A, COPS7B
Evidence (PubMed): 23583660, 23535662, 22959436, 17183367, 16943200, 18093314, 19748355, 23535663, 18926707, 23453757, 16401342
Next: step 15

Step 10: VHL:EloB,C:NEDD8-CUL2:RBX1 complex binds hydroxyprolyl-HIF-alpha
RBX1:NEDD8-CUL2:EloB,C:VHL:COMMDs:CCDC22:DCUN1D1,2,4,5 + hydroxyPro-HIF-alpha → RBX1:NEDD8-CUL2:EloB,C:VHL:COMMDs:CCDC22:DCUN1D1,2,4,5:hydroxyPro-HIF-alpha
Location: cytosol
Where:
  RBX1:NEDD8-CUL2:EloB,C:VHL:COMMDs:CCDC22:DCUN1D1,2,4,5 = complex of G76-NEDD8-K689-CUL2, DCUN1D1,2,4,5, COMMDs:CCDC22, RBX1, VBC complex
  VBC complex = complex of ELOC, VHL, ELOB
  hydroxyPro-HIF-alpha = any of 2xHP-EPAS1, 2xHP-HIF1A, HP-HIF3A
  2xHP-EPAS1: with monohydroxylated proline at 405, monohydroxylated proline at 531
  2xHP-HIF1A: with monohydroxylated proline at 402, monohydroxylated proline at 564
  HP-HIF3A: with monohydroxylated proline at 492
  RBX1:NEDD8-CUL2:EloB,C:VHL:COMMDs:CCDC22:DCUN1D1,2,4,5:hydroxyPro-HIF-alpha = complex of RBX1:NEDD8-CUL2:EloB,C:VHL:COMMDs:CCDC22:DCUN1D1,2,4,5, hydroxyPro-HIF-alpha
Evidence (PubMed): 22537386, 17132228, 22466964, 27222660, 23401859
Next: step 11

Step 11: VHL:EloB,C:NEDD8-CUL2:RBX1 complex ubiquitinylates HIF-alpha
UBE2D1,2,3:Ubiquitin + RBX1:NEDD8-CUL2:EloB,C:VHL:COMMDs:CCDC22:DCUN1D1,2,4,5:hydroxyPro-HIF-alpha → ub-hydroxyPro-HIF-alpha:VHL:EloB:EloC:NEDD8-CUL2:RBX1:COMMDs:CCDC22:DCUN1D1,2,4,5 + UBE2D1,2,3
Location: cytosol
Catalysed by: RBX1:NEDD8-CUL2:EloB,C:VHL:COMMDs:CCDC22:DCUN1D1,2,4,5:hydroxyPro-HIF-alpha, ubiquitin-protein transferase activity (active unit: G76-NEDD8-K689-CUL2) (EC 6.3.2.19)
Inhibitors (-): RBX1:NEDD8-CUL2:EloB,C:VHL:COMMDs:CCDC22:DCUN1D1,2,4,5:UBXN7
Where:
  UBE2D1,2,3:Ubiquitin = complex of UBE2D1,2,3, ubiquitin
  UBE2D1,2,3 = any of UBE2D1 (LOC119876769), UBE2D2, UBE2D3
  ubiquitin = any of RPS27A(1-76) homologue A0A8I3NUE4, UBA52(1-76) homologue A0A8I3PFZ3, RPS27A(1-76), UBA52(1-76)
  ub-hydroxyPro-HIF-alpha:VHL:EloB:EloC:NEDD8-CUL2:RBX1:COMMDs:CCDC22:DCUN1D1,2,4,5 = complex of RBX1:NEDD8-CUL2:EloB,C:VHL:COMMDs:CCDC22:DCUN1D1,2,4,5, ub-hydroxyPro-HIF-alpha
  ub-hydroxyPro-HIF-alpha = complex of hydroxyPro-HIF-alpha, ubiquitin
  RBX1:NEDD8-CUL2:EloB,C:VHL:COMMDs:CCDC22:DCUN1D1,2,4,5:UBXN7 = complex of Ghost homologue of UBXN7, RBX1:NEDD8-CUL2:EloB,C:VHL:COMMDs:CCDC22:DCUN1D1,2,4,5
Evidence (PubMed): 12101228, 10535940, 10973499, 9891082, 12538644, 10878807, 11454738
Next: step 12

Step 12: 26S proteasome degrades HIFalpha
ub-hydroxyPro-HIF-alpha:VHL:EloB:EloC:NEDD8-CUL2:RBX1:COMMDs:CCDC22:DCUN1D1,2,4,5 → RBX1:NEDD8-CUL2:EloB,C:VHL:COMMDs:CCDC22:DCUN1D1,2,4,5 + ubiquitin
Location: cytosol
Catalysed by: 26S proteasome, endopeptidase activity
Where:
  26S proteasome = complex of 19S regulatory particle, 20S core particle
  19S regulatory particle = complex of 19S RP lid, 19S RP base
  19S RP lid = complex of 19S RP lid particle 2, PSMD8
  19S RP lid particle 2 = complex of 19S RP Lid Module 1, 19S RP lid particle 3
  19S RP Lid Module 1 = complex of PSMD7:PSMD12:PSMD13:PSMD14, PSMD11
  PSMD7:PSMD12:PSMD13:PSMD14 = complex of Ghost homologue of PSMD14, PSMD7, PSMD13, PSMD12
  19S RP lid particle 3 = complex of PSMD6, Ghost homologue of SEM1, PSMD3
  19S RP base = complex of PSMC2:PSMC1:PSMD2, PSMC4:PSMC5, PSMD1, ADRM1, PSMC3:PSMC6
  PSMC2:PSMC1:PSMD2 = complex of PSMD2, PSMC2:PSMC1
  PSMC2:PSMC1 = complex of PSMC2, Homologues of PSMC1
  Homologues of PSMC1 = any of PSMC1, A0A8I3P6M7
  PSMC4:PSMC5 = complex of PSMC5, PSMC4
  PSMC3:PSMC6 = complex of PSMC6, PSMC3
  20S core particle = complex of 2 20S CP inner ring, 2 20S CP outer ring
  20S CP inner ring = complex of PSMB7(44-277), PSMB1(29-241), PSMB3, PSMB6(35-239), Ghost homologue of PSMB4, PSMB5(60-263), PSMB2
  20S CP outer ring = complex of PSMA5, PSMA2, PSMA1, Homologues of PSMA6, PSMA7, PSMA4, PSMA3
  Homologues of PSMA6 = any of PSMA6 (LOC100686569), A0A8I3PJW0
Evidence (PubMed): 12101228, 11292861, 11292862, 11454738

Step 13: UCHL3, SENP8 cleave NEDD8
H2O + UCHL3,SENP8:NEDD8(1-88) → NEDD8(77-81) + UCHL3,SENP8:NEDD8
Location: cytosol
Catalysed by: UCHL3,SENP8:NEDD8(1-88), deNEDDylase activity (active unit: UCHL3,SENP8)
Where:
  UCHL3,SENP8:NEDD8(1-88) = complex of NEDD8(1-81), UCHL3,SENP8
  UCHL3,SENP8 = any of UCHL3, SENP8
  UCHL3,SENP8:NEDD8 = complex of NEDD8, UCHL3,SENP8
Evidence (PubMed): 9790970, 10713173, 18782863
Next: step 14

Step 14: Release of mature NEDD8
UCHL3,SENP8:NEDD8 → NEDD8 + UCHL3,SENP8
Location: cytosol
Evidence (PubMed): 9790970, 12759363
Next: step 15

Step 15: NEDD8 and UBD bind NUB1 and the 26S proteasome
NEDD8 + NUB1-1 + 26S proteasome → NEDD8,UBD:NUB1:26S proteasome
Location: cytosol
Where:
  NEDD8,UBD:NUB1:26S proteasome = complex of NEDD8, NUB1-1, 26S proteasome
Evidence (PubMed): 11259415, 14757770, 11585840, 16171779, 22306028, 23333871, 16707496, 12816948
Next: step 16

Step 16: 26S- and NUB1-mediated degradation of NEDD8, UBD and their conjugates
NEDD8,UBD:NUB1:26S proteasome → NUB1-1 + 26S proteasome
Location: cytosol
Evidence (PubMed): 11585840, 16171779, 22306028, 23333871, 16707496

Step 17: 26S proteasome degrades Ub-NFE2L2
ub-NFE2L2 → ubiquitin
Location: cytosol
Catalysed by: 26S proteasome, endopeptidase activity
Where:
  ub-NFE2L2: with ubiquitinylated lysine
Evidence (PubMed): 15282312, 12682069

Step 18: NEDD8:AcM-UBE2M binds CUL9:RBX1 ubiquitin ligase complex
NEDD8-AcM-UBE2M + CUL9:RBX1 → NEDD8-AcM-UBE2M:CUL9:RBX1
Location: cytosol
Where:
  CUL9:RBX1 = complex of RBX1, CUL9
  NEDD8-AcM-UBE2M:CUL9:RBX1 = complex of NEDD8-AcM-UBE2M, CUL9:RBX1
Evidence (PubMed): 12526791, 24793696, 17332328, 16547496
Next: step 19

Step 19: AcM-UBE2M transfers NEDD8 to CUL9:RBX1
NEDD8-AcM-UBE2M:CUL9:RBX1 → AcM-UBE2M + NEDD8-CUL9:RBX1
Location: cytosol
Catalysed by: NEDD8-AcM-UBE2M:CUL9:RBX1, NEDD8 transferase activity (active unit: AcM-UBE2M)
Where:
  NEDD8-CUL9:RBX1 = complex of G76-NEDD8-K1881-CUL9, RBX1
  G76-NEDD8-K1881-CUL9: with neddylated lysine at 1881
Evidence (PubMed): 21447816, 18805092, 24793696, 11069780, 17332328, 10597293
Next: step 21, step 20

Step 20: CUL9:RBX1 ubiquitinates BIRC5
AFMID + 3 ubiquitin → ub-BIRC5 (AFMID)
Location: cytosol
Catalysed by: NEDD8-CUL9:RBX1, ubiquitin protein ligase activity (active unit: G76-NEDD8-K1881-CUL9) (EC 2.3.2.-)
Inhibitors (-): NEDD8-CUL9:RBX1:CUL7:CCDC8:OBSL1
Where:
  ub-BIRC5 (AFMID): with ubiquitinylated lysine
  NEDD8-CUL9:RBX1:CUL7:CCDC8:OBSL1 = complex of CUL7:CCDC8:OBSL1, NEDD8-CUL9:RBX1
  CUL7:CCDC8:OBSL1 = complex of OBSL1, CUL7, CCDC8
Evidence (PubMed): 21447816, 24793695, 11069780, 24793696

Step 21: NEDD8-CUL9:RBX1 binds CUL7:CCDC8:OBSL1
CUL7:CCDC8:OBSL1 + NEDD8-CUL9:RBX1 → NEDD8-CUL9:RBX1:CUL7:CCDC8:OBSL1
Location: cytosol
Evidence (PubMed): 24793695, 24793696, 17332328

Step 22: KEAP1:NEDD8-CUL3:RBX1 complex ubiquitinates NFE2L2
3 ubiquitin + KEAP1:NEDD8-CUL3:RBX1:NFE2L2 → ub-NFE2L2:KEAP1:NEDD8-CUL3:RBX1
Location: cytosol
Catalysed by: KEAP1:NEDD8-CUL3:RBX1:NFE2L2, ubiquitin protein ligase activity (active unit: RBX1) (EC 2.3.2.-)
Inhibitors (-): NFE2L2 inducers:KEAP1:CUL3:RBX1:NFE2L2 | ROS
Where:
  KEAP1:NEDD8-CUL3:RBX1:NFE2L2 = complex of 2 KEAP1:NEDD8-CUL3:RBX1, NFE2L2
  KEAP1:NEDD8-CUL3:RBX1 = complex of Ghost homologue of G76-NEDD8-K712-CUL3, RBX1, KEAP1
  ub-NFE2L2:KEAP1:NEDD8-CUL3:RBX1 = complex of 2 KEAP1:NEDD8-CUL3:RBX1, ub-NFE2L2
  NFE2L2 inducers:KEAP1:CUL3:RBX1:NFE2L2 = complex of KEAP1:NEDD8-CUL3:RBX1:NFE2L2, NFE2L2 inducers
  NFE2L2 inducers = any of sulforaphane, MMF, DMF
  sulforaphane = sulforaphane [Guide to Pharmacology:6569]
  MMF = monomethyl fumarate [Guide to Pharmacology:5786]
  DMF = dimethyl fumarate [Guide to Pharmacology:7045]
  ROS = reactive oxygen species
Evidence (PubMed): 15367669, 15282312, 32284348
Next: step 23

Step 23: UBXN7:UBF1:NPLOC4:VCP hexamer binds NFE2L2:CRL3 complex
ub-NFE2L2:KEAP1:NEDD8-CUL3:RBX1 + UBXN7:NPLOC4:UBF1:VCP hexamer → ub-NFE2L2:KEAP1:NEDD8-CUL3:RBX1:UBXN7:UBF1:NPLOC4:VCP hexamer
Location: cytosol
Where:
  UBXN7:NPLOC4:UBF1:VCP hexamer = complex of Ghost homologue of UBXN7, VCP hexamer, NPLOC4:UFD1
  VCP hexamer = complex of 6 VCP
  NPLOC4:UFD1 = complex of NPLOC4, UFD1
  ub-NFE2L2:KEAP1:NEDD8-CUL3:RBX1:UBXN7:UBF1:NPLOC4:VCP hexamer = complex of ub-NFE2L2:KEAP1:NEDD8-CUL3:RBX1, UBXN7:NPLOC4:UBF1:VCP hexamer
Evidence (PubMed): 15652483, 28115426, 11733065, 29153394, 33444648, 10811609

Step 24: AcM-UBE2M transfers NEDD8 to CRL4 E3 ubiquitin ligase complex
NEDD8-AcM-UBE2M:CRL4 E3 ubiquitin ligase:COMMDs:CCDC22:DCUND1,2,4,5 → AcM-UBE2M + NEDD8-CRL4 E3 ubiquitin ligase:COMMDs:CCDC22:DCUN1D1,2,4,5
Location: nucleoplasm
Catalysed by: NEDD8-AcM-UBE2M:CRL4 E3 ubiquitin ligase:COMMDs:CCDC22:DCUND1,2,4,5, NEDD8 transferase activity (active unit: RBX1)
Where:
  NEDD8-AcM-UBE2M:CRL4 E3 ubiquitin ligase:COMMDs:CCDC22:DCUND1,2,4,5 = complex of CRL4 E3 ubiquitin ligase:COMMDs:CCDC22, NEDD8-AcM-UBE2M, DCUN1D1,2,4,5
  NEDD8-CRL4 E3 ubiquitin ligase:COMMDs:CCDC22:DCUN1D1,2,4,5 = complex of COMMDs:CCDC22, DCUN1D1,2,4,5, NEDD8-CRL4 E3 ligase complex
  NEDD8-CRL4 E3 ligase complex = complex of DDB1, NEDD8:CUL4, DCAF protein, RBX1
  NEDD8:CUL4 = any of G76-NEDD8-K705-CUL4A, G76-NEDD8-K859-CUL4B
  G76-NEDD8-K705-CUL4A: with neddylated lysine at 705
  G76-NEDD8-K859-CUL4B: with neddylated lysine at 859
Evidence (PubMed): 26344709, 26460955, 18805092, 25314029, 10597293
Next: step 25

Step 25: COP9 signalosome deneddylates nuclear CRL4 E3 ubiquitin ligase complex
NEDD8-CRL4 E3 ubiquitin ligase:COMMDs:CCDC22:DCUN1D1,2,4,5 → CRL4 E3 ubiquitin ligase:COMMDs:CCDC22:DCUN1D1,2,4,5 + NEDD8
Location: nucleoplasm
Catalysed by: COP9 signalosome, deNEDDylase activity (active unit: COPS5(2-334))
Where:
  CRL4 E3 ubiquitin ligase:COMMDs:CCDC22:DCUN1D1,2,4,5 = complex of RBX1:CUL4:DDB1:DCAFs, COMMDs:CCDC22, DCUN1D1,2,4,5
  COP9 signalosome = complex of Ghost homologue of COPS4, COPS8, COPS2, COPS3, COPS5(2-334), COPS7, COPS6, GPS1
  COPS7 = any of COPS7A, COPS7B
Evidence (PubMed): 23583660, 23535662, 22959436, 16943200, 18093314, 19748355, 23535663, 18926707, 16401342

Members (190): A0A8I3NUE4, A0A8I3P1G9, A0A8I3P6M7, A0A8I3PFZ3, A0A8I3PJW0, ADRM1, AFMID, ANKRD44, ANKRD9, ASB1, ASB11, ASB12, ASB16, ASB17, ASB18, ASB5, ASB6, ASB8, ASB9, BTBD1, BTBD6, CAND1, CCDC22, CCDC8, CCNF, CISH, COMMD1, COMMD10, COMMD2, COMMD4, COMMD5, COMMD6, COMMD7, COMMD8, COMMD9, COP1, COPS2, COPS3, COPS5, COPS6, COPS7A, COPS7B, COPS8, CUL1, CUL2, CUL4A, CUL4B, CUL7, CUL9, DCAF10, DCAF11, DCAF13, DCAF16, DCAF17, DCAF4, DCAF5, DCAF6, DCAF7, DCAF8, DCUN1D3, DCUN1D4, DCUN1D5, DDB1, DDB2, DTL, ELOB, ELOC, EPAS1, ERCC8, FBXL12, FBXL15, FBXL16, FBXL19, FBXL3, FBXL4, FBXL5, FBXL7, FBXL8, FBXO10, FBXO11, FBXO15, FBXO17, FBXO2, FBXO21, FBXO27, FBXO30, FBXO31, FBXO32, FBXO4, FBXO40, FBXO41, FBXO44, FBXO6, FBXO7, FBXO9, FBXW10B, FBXW11, FBXW12, FBXW4, FBXW5, FBXW8, FBXW9, FEM1A, FEM1C, GAN, GPS1, HIF1A, HIF3A, KBTBD13, KBTBD6, KBTBD8, KCTD6, KEAP1, KLHL11, KLHL13, KLHL2, KLHL21, KLHL22, KLHL25, KLHL3, KLHL41, KLHL42, KLHL5, LMO7, LOC100686569, LOC119876769, LRR1, LRRC41, NEDD8, NEURL2, NFE2L2, NPLOC4, NUB1, OBSL1, PSMA1, PSMA2, PSMA3, PSMA4, PSMA5, PSMA7, PSMB1, PSMB2, PSMB3, PSMB5, PSMB6, PSMB7, PSMC1, PSMC2, PSMC3, PSMC4, PSMC5, PSMC6, PSMD1, PSMD11, PSMD12, PSMD13, PSMD2, PSMD3, PSMD6, PSMD7, PSMD8, RBBP5, RBX1, RNF7, RPS27A, SENP8, SOCS2, SOCS3, SOCS5, SOCS6, SPSB1, SPSB2, SPSB3, SPSB4, TULP4, UBA52, UBE2D2, UBE2D3, UBE2F, UBE2M, UBE2Q2, UCHL3, UFD1, VCP, VHL, WDR5, WDTC1, WSB1, WSB2, ZBTB16